Acetyl-CoA biosynthesis in Commensalibacter melissae

Class: Metabolic intermediate biosynthesis. Proteins placed by automatic annotation (unreviewed entries).

Sub-pathway: acetyl-CoA from acetate
Step 1 of 2: acetate kinase (EC 2.7.2.1). Genes: ackA (DK869_00215, A0A318N1S7)
  acetate + ATP = acetyl phosphate + ADP [RHEA:11352]
